Trehalose biosynthesis in Austwickia chelonae NBRC 105200

Class: Glycan biosynthesis. Proteins placed by automatic annotation (unreviewed entries).

Member: trehalose-phosphatase (EC 3.1.3.12). Genes: otsB (AUCHE_08_00850, K6V6H8)
  alpha,alpha-trehalose 6-phosphate + H2O = alpha,alpha-trehalose + phosphate [RHEA:23420]
Other members. Genes: treZ (AUCHE_08_00410, K6VR02)
